# Vesicle trafficking > ER export trafficking > protein cargo receptor activities > P24 GPI-anchor protein cargo receptor complex

Organism: Daucus carota
Source: MapMan bin assignment (PLAZA 5.0)

Vesicle trafficking > ER export trafficking > protein cargo receptor activities > P24 GPI-anchor protein cargo receptor complex > component p24-beta (7):
DCAR_013240, DCAR_013241, DCAR_021088, DCAR_024188, DCAR_019673, DCAR_029254, DCAR_030689

Vesicle trafficking > ER export trafficking > protein cargo receptor activities > P24 GPI-anchor protein cargo receptor complex > component p24-delta (8):
- DCAR_017410
- DCAR_029254
- DCAR_027438
- DCAR_025384
- DCAR_007174
- DCAR_014101
- DCAR_005557
- DCAR_030995

Identifier: 22.1.2.1
Parent bin: Vesicle trafficking > ER export trafficking > protein cargo receptor activities
Child terms with annotated genes: Vesicle trafficking > ER export trafficking > protein cargo receptor activities > P24 GPI-anchor protein cargo receptor complex > component p24-beta (7); Vesicle trafficking > ER export trafficking > protein cargo receptor activities > P24 GPI-anchor protein cargo receptor complex > component p24-delta (8)
